Fatty acid biosynthesis in Marinithermus hydrothermalis DSM 14884

Class: Lipid metabolism. Proteins placed by automatic annotation (unreviewed entries).

Member: beta-ketoacyl-[acyl-carrier-protein] synthase III (EC 2.3.1.180). Genes: fabH (Marky_0845, F2NP04)
  malonyl-[ACP] + acetyl-CoA + H(+) = 3-oxobutanoyl-[ACP] + CO2 + CoA [RHEA:12080]
Member: 3-oxoacyl-[acyl-carrier-protein] reductase (EC 1.1.1.100). Genes: Marky_0843 (F2NP02)
  a (3R)-hydroxyacyl-[ACP] + NADP(+) = a 3-oxoacyl-[ACP] + NADPH + H(+) [RHEA:17397]
Member: beta-ketoacyl-[acyl-carrier-protein] synthase I (EC 2.3.1.41); beta-ketoacyl-[acyl-carrier-protein] synthase II (EC 2.3.1.179). Genes: Marky_0841 (F2NP00)
  a fatty acyl-[ACP] + malonyl-[ACP] + H(+) = a 3-oxoacyl-[ACP] + holo-[ACP] + CO2 [RHEA:22836]
  (9Z)-hexadecenoyl-[ACP] + malonyl-[ACP] + H(+) = 3-oxo-(11Z)-octadecenoyl-[ACP] + holo-[ACP] + CO2 [RHEA:55040]
Other members. Genes: Marky_0819 (F2NNX8), acpP (Marky_0842, F2NP01)
